# Bacterial chemotaxis - Mucilaginibacter gossypii
KEGG pathway mgos02030
Organism: Mucilaginibacter gossypii (Prokaryotes > Bacteria > Bacteroidota > Mucilaginibacter)
Projected from a reference pathway through KEGG orthologs, so not all of it need apply to this organism.
Class: Cellular Processes > Cell motility

[Genes]
- DIU38_012575: response regulator [K03413]
- DIU38_014395: chemotaxis protein CheB [K03412; EC 3.1.1.61, 3.5.1.44]
- DIU38_005895: PAS domain S-box protein [K13924; EC 2.1.1.80, 3.1.1.61]
- DIU38_014400: protein-glutamate O-methyltransferase CheR [K00575; EC 2.1.1.80]
